LPS lipid A biosynthesis in Meiothermus granaticius NBRC 107808

Class: Bacterial outer membrane biogenesis. Proteins placed by automatic annotation (unreviewed entries).

Member: UDP-N-acetylglucosamine diphosphorylase (EC 2.7.7.23); glucosamine-1-phosphate N-acetyltransferase (EC 2.3.1.157). Genes: glmU (Mgrana_02787, A0A399F3M5)
  N-acetyl-alpha-D-glucosamine 1-phosphate + UTP + H(+) = UDP-N-acetyl-alpha-D-glucosamine + diphosphate [RHEA:13509]
  alpha-D-glucosamine 1-phosphate + acetyl-CoA = N-acetyl-alpha-D-glucosamine 1-phosphate + CoA + H(+) [RHEA:13725]
